CDP-diacylglycerol biosynthesis in Sphingopyxis terrae subsp. ummariensis

Class: Phospholipid metabolism. Proteins placed by automatic annotation (unreviewed entries).

Sub-pathway: CDP-diacylglycerol from sn-glycerol 3-phosphate
Step 1 of 3: glycerol-3-phosphate 1-O-acyltransferase (EC 2.3.1.15). Genes: SAMN06295984_1040 (A0A1Y6EPC9)
  sn-glycerol 3-phosphate + an acyl-CoA = a 1-acyl-sn-glycero-3-phosphate + CoA [RHEA:15325]
Step 2 of 3: 1-acylglycerol-3-phosphate O-acyltransferase (EC 2.3.1.51). Genes: SAMN06295984_1042 (A0A1Y6EPF4)
  a 1-acyl-sn-glycero-3-phosphate + an acyl-CoA = a 1,2-diacyl-sn-glycero-3-phosphate + CoA [RHEA:19709]
Step 3 of 3: phosphatidate cytidylyltransferase (EC 2.7.7.41). Genes: SAMN06295984_2137 (A0A1Y6FV33)
  a 1,2-diacyl-sn-glycero-3-phosphate + CTP + H(+) = a CDP-1,2-diacyl-sn-glycerol + diphosphate [RHEA:16229]
